A KEGG organism pathway
Organism: Otariodibacter oris (Prokaryotes > Bacteria > other Gammaproteobacteria > Otariodibacter)
Genes are placed on KEGG's reference pathway by orthology. The organism may not use every step.

[Reactions]
* 3-Oxo-OPC8-CoA => OPC6-CoA. OPC6-CoA + Acetyl-CoA <=> CoA + 3-Oxo-OPC8-CoA (R07891, EC 2.3.1.16). Catalysed by acetyl-CoA acyltransferase: A6A10_03245.
* 3-Oxo-OPC6-CoA => OPC4-CoA. OPC4-CoA + Acetyl-CoA <=> CoA + 3-Oxo-OPC6-CoA (R07895, EC 2.3.1.16). Catalysed by acetyl-CoA acyltransferase: A6A10_03245.
* 3-Oxo-OPC4-CoA => (+)-7-Isojasmonic acid CoA. (+)-7-Isojasmonic acid CoA + Acetyl-CoA <=> CoA + 3-Oxo-OPC4-CoA (R07899, EC 2.3.1.16). Catalysed by acetyl-CoA acyltransferase: A6A10_03245.
* Phosphatidylcholine => (9Z,12Z,15Z)-Octadecatrienoic acid. Phosphatidylcholine + H2O <=> 1-Acyl-sn-glycero-3-phosphocholine + (9Z,12Z,15Z)-Octadecatrienoic acid (R07859, EC 3.1.1.4). Catalysed by phospholipase A1/A2: A6A10_04815.
* Phosphatidylcholine => (9Z,12Z,15Z)-Octadecatrienoic acid. Phosphatidylcholine + H2O <=> 2-Acyl-sn-glycero-3-phosphocholine + (9Z,12Z,15Z)-Octadecatrienoic acid (R07860, EC 3.1.1.32). Catalysed by phospholipase A1/A2: A6A10_04815.

Name of this pathway: alpha-Linolenic acid metabolism - Otariodibacter oris
KEGG pathway ooi00592
Class: Metabolism > Lipid metabolism
